A KEGG organism pathway
Organism: Aeromonas allosaccharophila (Prokaryotes > Bacteria > other Gammaproteobacteria > Aeromonas)
Projected from a reference pathway through KEGG orthologs, so not all of it need apply to this organism.

## Genes
I6G90_07680: DUF4981 domain-containing protein [K01190; EC 3.2.1.23]
lacZ (I6G90_09195): beta-galactosidase [K01190; EC 3.2.1.23]
I6G90_15185: beta-galactosidase [K01190; EC 3.2.1.23]
ebgA (I6G90_16675): beta-galactosidase subunit alpha [K12111; EC 3.2.1.23]
I6G90_16680: beta-galactosidase subunit beta [K12112]
I6G90_01940: beta-N-acetylhexosaminidase [K12373; EC 3.2.1.52]
I6G90_10220: beta-N-acetylhexosaminidase [K12373; EC 3.2.1.52]
I6G90_11875: glycoside hydrolase family 2 protein [K01192; EC 3.2.1.25]
I6G90_00505: N(4)-(beta-N-acetylglucosaminyl)-L-asparaginase [K01444; EC 3.5.1.26]

This pathway is Other glycan degradation - Aeromonas allosaccharophila.
KEGG pathway aall00511
Class: Metabolism > Glycan biosynthesis and metabolism
